MapMan bin: Protein biosynthesis > translation initiation > Pre-Initiation Complex (PIC) module > eIF3 mRNA-to-PIC binding complex > component eIF3f
Species: Ceratophyllum demersum
Database: MapMan bin assignment (PLAZA 5.0)
Identifier: 17.4.1.3.6
Parent bin: Protein biosynthesis > translation initiation > Pre-Initiation Complex (PIC) module > eIF3 mRNA-to-PIC binding complex

Genes assigned to this bin (1):
- CDE04G2342
